One subsystem of EMBL GEMs Pseudonocardia thermophila DSM 43832, a genome-scale metabolic model of Pseudonocardia thermophila DSM 43832: 21 reactions and 26 genes.
The model file names no subsystems; reactions are grouped by the subsystem or pathway that their identifiers have in BiGG, VMH, KEGG or MetaCyc, so a group may be only a fragment of its pathway.

reaction | equation | compartment | EC | gene rule | PMID
Adenylosuccinate synthase | L-Aspartate + GTP + IMP → N6-(1,2-Dicarboxyethyl)-AMP + GDP + 2 H+ + Phosphate | cytosol | 6.3.4.4 | WP_073458043.1 | -
Adenylsuccinate lyase | N6-(1,2-Dicarboxyethyl)-AMP ⇌ AMP + Fumarate | cytosol | 4.3.2.2 | WP_073456681.1 | -
Adenylosuccinate lyase | (S)-2-[5-Amino-1-(5-phospho-D-ribosyl)imidazole-4-carboxamido]succinate ⇌ 5-Amino-1-(5-Phospho-D-ribosyl)imidazole-4-carboxamide + Fumarate | cytosol | 4.3.2.2 | WP_073456681.1 | -
Phosphoribosylaminoimidazolecarboxamide formyltransferase | 10-Formyltetrahydrofolate + 5-Amino-1-(5-Phospho-D-ribosyl)imidazole-4-carboxamide ⇌ 5-Formamido-1-(5-phospho-D-ribosyl)imidazole-4-carboxamide + 5,6,7,8-Tetrahydrofolate | cytosol | 2.1.2.3 | WP_073460188.1 | -
IMP cyclohydrolase | H2O + IMP ⇌ 5-Formamido-1-(5-phospho-D-ribosyl)imidazole-4-carboxamide | cytosol | 3.5.4.10 | WP_073460188.1 | -
Phosphoribosylglycinamide formyltransferase | 10-Formyltetrahydrofolate + N1-(5-Phospho-D-ribosyl)glycinamide ⇌ N2-Formyl-N1-(5-phospho-D-ribosyl)glycinamide + H+ + 5,6,7,8-Tetrahydrofolate | cytosol | 2.1.2.2 | WP_073460449.1 or WP_084755953.1 | -
Phosphoribosylformylglycinamidine synthase | ATP + N2-Formyl-N1-(5-phospho-D-ribosyl)glycinamide + L-Glutamine + H2O → ADP + 2-(Formamido)-N1-(5-phospho-D-ribosyl)acetamidine + L-Glutamate + H+ + Phosphate | cytosol | 6.3.5.3 | WP_073456675.1 and WP_073456676.1 | -
Phosphoribosylaminoimidazole synthase | ATP + 2-(Formamido)-N1-(5-phospho-D-ribosyl)acetamidine → ADP + 5-amino-1-(5-phospho-D-ribosyl)imidazole + 2 H+ + Phosphate | cytosol | 6.3.3.1 | WP_073456673.1 | -
Phosphoribosylaminoimidazole carboxylase | 5-amino-1-(5-phospho-D-ribosyl)imidazole + ATP + Bicarbonate → 5-phosphoribosyl-5-carboxyaminoimidazole + ADP + H+ + Phosphate | cytosol | 6.3.4.18 | WP_073459547.1 | -
Phosphoribosylaminoimidazole carboxylase (mutase rxn) | 5-amino-1-(5-phospho-D-ribosyl)imidazole-4-carboxylate ⇌ 5-phosphoribosyl-5-carboxyaminoimidazole | cytosol | 5.4.99.18 | WP_073459547.1 | -
Aspartate carbamoyltransferase | L-Aspartate + Carbamoyl phosphate → N-Carbamoyl-L-aspartate + H+ + Phosphate | cytosol | 2.1.3.2 | WP_073454863.1 | -
Dihydroorotase | (S)-Dihydroorotate + H2O ⇌ N-Carbamoyl-L-aspartate + H+ | cytosol | 3.5.2.3 | WP_073454862.1 or WP_073455470.1 | -
CTP synthase (glutamine) | ATP + L-Glutamine + H2O + UTP → ADP + CTP + L-Glutamate + 2 H+ + Phosphate | cytosol | 6.3.4.2 | WP_073456889.1 | -
Dihydoorotic acid dehydrogenase  irreversible | (S)-Dihydroorotate + O2 → Hydrogen peroxide + Orotate | cytosol | 1.3.99.11 | - | -
Orotate phosphoribosyltransferase | Orotidine 5'-phosphate + Diphosphate ⇌ Orotate + 5-Phospho-alpha-D-ribose 1-diphosphate | cytosol | 2.4.2.10 | WP_073458055.1 | -
Glutamine phosphoribosyldiphosphate amidotransferase | L-Glutamine + H2O + 5-Phospho-alpha-D-ribose 1-diphosphate → L-Glutamate + Diphosphate + 5-Phospho-beta-D-ribosylamine | cytosol | 2.4.2.14 | WP_073456847.1 or WP_073458145.1 | -
Phosphoribosylglycinamide synthase | ATP + Glycine + 5-Phospho-beta-D-ribosylamine ⇌ ADP + N1-(5-Phospho-D-ribosyl)glycinamide + H+ + Phosphate | cytosol | 6.3.4.13 | WP_073456687.1 | -
IMP dehydrogenase | H2O + IMP + NAD+ → H+ + NADH + Xanthosine 5'-phosphate | cytosol | 1.1.1.205 | WP_073454831.1 or WP_073460336.1 or WP_084755838.1 or (WP_073458431.1 and WP_073458660.1 and WP_073458661.1) | -
GMP synthase | ATP + L-Glutamine + H2O + Xanthosine 5'-phosphate → AMP + L-Glutamate + GMP + 2 H+ + Diphosphate | cytosol | 6.3.5.2 | WP_073460175.1 | -
Orotidine-5'-phosphate decarboxylase | H+ + Orotidine 5'-phosphate → CO2 + UMP | cytosol | 4.1.1.23 | WP_073454859.1 | -
Phosphoribosylaminoimidazolesuccinocarboxamide synthase | 5-amino-1-(5-phospho-D-ribosyl)imidazole-4-carboxylate + L-Aspartate + ATP → (S)-2-[5-Amino-1-(5-phospho-D-ribosyl)imidazole-4-carboxamido]succinate + ADP + H+ + Phosphate | cytosol | 6.3.2.6 | WP_073456680.1 | -

Genes: WP_073456681.1, WP_073458043.1, WP_073460188.1, WP_073459547.1, WP_073454863.1, WP_073456889.1, WP_073454862.1, WP_073455470.1, WP_073460449.1, WP_084755953.1, WP_073456847.1, WP_073458145.1, WP_073460175.1, WP_073454831.1, WP_073460336.1, WP_084755838.1, WP_073458431.1, WP_073458660.1, WP_073458661.1, WP_073454859.1, WP_073458055.1, WP_073456687.1, WP_073456673.1, WP_073456680.1, WP_073456675.1, WP_073456676.1

Subsystem: Purine and Pyrimidine Biosynthesis